plant sterol biosynthesis II

Organism: Camellia sinensis
Source: TeaCyc enzyme list, placed on PMN pathways by enzyme name (computationally predicted pathway/genome database)

Reactions in order:
[epoxysqualene biosynthesis]
1. 2 (2E,6E)-farnesyl diphosphate + NAD(P)H + H+ <=> squalene + 2 diphosphate + NAD(P)+ (EC 2.5.1.21; RXN-13162)
   enzyme: squalene synthase, encoded by CSS0006977, CSS0031155
2. squalene + dioxygen + a reduced [NADPH-hemoprotein reductase] => (3S)-2,3-epoxy-2,3-dihydrosqualene + H2O + an oxidized [NADPH-hemoprotein reductase] (EC 1.14.14.17; SQUALENE-MONOOXYGENASE-RXN)
   enzyme: squalene,NADPH:oxygen oxidoreductase (2,3-epoxidizing), encoded by CSS0041648, CSS0043853, CSS0025875, CSS0005808, CSS0037114, CSS0038397, CSS0038571
3. (3S)-2,3-epoxy-2,3-dihydrosqualene => cycloartenol (EC 5.4.99.8; CYCLOARTENOL-SYNTHASE-RXN)
   enzyme: cycloartenol synthase, encoded by CSS0021147, CSS0024682, CSS0007989, CSS0008081, CSS0028011, CSS0012997, CSS0046953, CSS0014272, CSS0015198, CSS0039525
4. cycloartenol + 2 ferrocytochrome b5 + dioxygen + 2 H+ => 4α-hydroxymethyl,4β,14α-dimethyl-9β,19-cyclo-5α-cholest-24-en-3β-ol + 2 ferricytochrome b5 + H2O (EC 1.14.13; RXN-11946)
   no enzyme is linked to this step in the database
5. 4α-hydroxymethyl,4β,14α-dimethyl-9β,19-cyclo-5α-cholest-24-en-3β-ol + 2 ferrocytochrome b5 + dioxygen + 2 H+ => 4α-formyl,4β,14α-dimethyl-9β,19-cyclo-5α-cholest-24-en-3β-ol + 2 ferricytochrome b5 + 2 H2O (EC 1.14.13; RXN-11947)
   no enzyme is linked to this step in the database
6. 4α-formyl,4β,14α-dimethyl-9β,19-cyclo-5α-cholest-24-en-3β-ol + 2 ferrocytochrome b5 + dioxygen + H+ => 4α-carboxy,4β,14α-dimethyl-9β,19-cyclo-5α-cholest-24-en-3β-ol + 2 ferricytochrome b5 + H2O (EC 1.14.13; RXN-11948)
   no enzyme is linked to this step in the database
7. 4α-carboxy,4β,14α-dimethyl-9β,19-cyclo-5α-cholest-24-en-3β-ol + NAD+ => 4α,14α-dimethyl-9β,19-cyclo-5α-cholest-24-en-3-one + NADH + CO2 (EC 1.1.1; RXN-11949)
   no enzyme is linked to this step in the database
8. 2 H+ + 2 NADPH + 4α,14α-dimethyl-9β,19-cyclo-5α-cholest-24-en-3-one => 2 NADP+ + 2 4α,14α-dimethyl-9β,19-cyclo-5α-cholest-24-en-3β-ol (EC 1.1.1; RXN-11950)
   no enzyme is linked to this step in the database
9. 4α,14α-dimethyl-9β,19-cyclo-5α-cholest-24-en-3β-ol => 4α,14α-dimethyl-5α-cholesta-8,24-dien-3β-ol (EC 5.5.1; RXN-11876)
   no enzyme is linked to this step in the database
10. 4α,14α-dimethyl-5α-cholesta-8,24-dien-3β-ol + 3 dioxygen + 3 reduced [NADPH-hemoprotein reductase] => 4α-methyl-5α-cholesta-8,14,24-trien-3β-ol + formate + 4 H2O + 3 oxidized [NADPH-hemoprotein reductase] + H+ (EC 1.14.14.154; RXN-11881)
   no enzyme is linked to this step in the database
11. 4α-methyl-5α-cholesta-8,14,24-trien-3β-ol + NADPH + H+ => 4α-methyl-zymosterol + NADP+ (EC 1.3.1; RXN-11878)
   no enzyme is linked to this step in the database
12. 4α-methyl-zymosterol <=> 4α-methyl-5α-cholesta-7,24-dien-3β-ol (EC 5.3.3.5; RXN-11884)
   no enzyme is linked to this step in the database
13. 4α-methyl-5α-cholesta-7,24-dien-3β-ol + dioxygen + 2 ferrocytochrome b5 + 2 H+ => 4α-hydroxymethyl-5α-cholesta-7,24-dien-3β-ol + 2 ferricytochrome b5 + H2O (EC 1.14.13; RXN-11956)
   no enzyme is linked to this step in the database
14. 4α-hydroxymethyl-5α-cholesta-7,24-dien-3β-ol + dioxygen + 2 ferrocytochrome b5 + 2 H+ => 4α-formyl-5α-cholesta-7,24-dien-3β-ol + 2 ferricytochrome b5 + 2 H2O (EC 1.14.13; RXN-11957)
   no enzyme is linked to this step in the database
15. 4α-formyl-5α-cholesta-7,24-dien-3β-ol + dioxygen + 2 ferrocytochrome b5 + H+ => 4α-carboxy-5α-cholesta-7,24-dien-3β-ol + 2 ferricytochrome b5 + H2O (EC 1.14.13; RXN-11958)
   no enzyme is linked to this step in the database
16. 4α-carboxy-5α-cholesta-7,24-dien-3β-ol + NAD+ => 5α-cholesta-7,24-dien-3-one + NADH + CO2 (EC 1.1.1.eh; RXN-11959)
   no enzyme is linked to this step in the database
17. 2 H+ + 2 NADPH + 5α-cholesta-7,24-dien-3-one => 2 NADP+ + 2 5α-cholesta-7,24-dien-3β-ol (EC 1.1.1; RXN-11961)
   no enzyme is linked to this step in the database
18. 5α-cholesta-7,24-dien-3β-ol + 2 ferrocytochrome b5 + dioxygen + 2 H+ => 7-dehydrodesmosterol + 2 ferricytochrome b5 + 2 H2O (EC 1.14.19.20; RXN-11887)
   no enzyme is linked to this step in the database
19. 7-dehydrodesmosterol + NADPH + H+ => desmosterol + NADP+ (EC 1.3.1.21; RXN66-27)
   no enzyme is linked to this step in the database
20. desmosterol + NADPH + H+ => cholesterol + NADP+ (EC 1.3.1.72; RXN66-28)
   no enzyme is linked to this step in the database

Genes (19): CSS0006977, CSS0031155, CSS0041648, CSS0043853, CSS0025875, CSS0005808, CSS0037114, CSS0038397, CSS0038571, CSS0021147, CSS0024682, CSS0007989, CSS0008081, CSS0028011, CSS0012997, CSS0046953, CSS0014272, CSS0015198, CSS0039525

Identifier: PWY-6663
Synonyms: cholesterol biosynthesis IV (plants)
Pathway class: Triterpenoid Biosynthesis; Sterol Biosynthesis
Sub-pathways: epoxysqualene biosynthesis
Linked pathways: (2E,6E)-farnesyl diphosphate -> trans, trans-farnesyl diphosphate biosynthesis
Evidence in the reference record: computational

Summary (from the reference record of this pathway):
General Background Sterols are isoprenoid-derived molecules that have essential functions in eukaryotes in general, and in higher plants in particular. In vertebrates cholesterol is by far the major sterol, whereas a mixture of various sterols is present in higher plants: sitosterol (usually predominant), stigmasterol, campesterol, isofucosterol, brassicasterol and cholesterol. Sterols are present in three forms: free sterols (the major form with a free 3β-hydroxyl), steryl esters and steryl glucosides. Free sterols are integral components of the membrane lipid bilayer and thus interact with some molecular species of phosphoglycero(sphingo) lipids. The extent of this interaction plays a functional role in the regulation of membrane fluidity and permeability. Sterols have also been shown to play important roles in embryonic development of vertebrates and the formation of membrane microdomains (rafts), which may constitute signaling centers for multiple pathways [PMID 11278759]. Finally, sterols are precursors of compounds with a high physiological activity such as brassinosteroids, an important class of plant hormones involved in growth and development [PMID 8602526], ecdysteroids in invertebrates [PMID 7791536] and plants, and antheridiol and oogoniols, sexual pheromones of aquatic fungi belonging to the saprolegniale class [PMID 1913877]. In plants: There is evidence that cholesterol is made in small amounts in Arabidopsis [PMID 12215500, 11319028] and pea [PMID 10198111] under normal conditions, though it may be present at higher levels in some members of the Solanaceae family [PMID 15377227, 12692338], such as potato [PMID 12692338]. In Arabidopsis this level rises when upstream enzymatic activities are disrupted [PMID 12215500, 11319028, 15078327, 12100483]. While our knowledge of the major sterol biosynthesis pathway in plants (see plant sterol biosynthesis I) has benefitted greatly from the study of Arabidopsis thaliana and the accumulated intermediates that form when key biosynthetic enzymes are inactivated through mutation, this research has not fully clarified the path of cholesterol biosynthesis in this species. Similar questions remain about the biosynthesis of cholesterol in other plant species. For example, alternative pathways that utilize lanosterol may exist [PMID 19139393]. However, the steps depicted in this pathway involve the same sequence of enzymatic modifications described in plant sterol biosynthesis I and may involve many of the same enzymes.
